7,8-dihydroneopterin triphosphate biosynthesis in Azospirillum oryzae

Class: Cofactor biosynthesis. Proteins placed by automatic annotation (unreviewed entries).

Sub-pathway: 7,8-dihydroneopterin triphosphate from GTP
Step 1 of 1: GTP cyclohydrolase I (EC 3.5.4.16). Genes: folE (HUE56_10650, A0A6N1AZJ2)
  GTP + H2O = 7,8-dihydroneopterin 3'-triphosphate + formate + H(+) [RHEA:17473]
